Gluconeogenesis in Aspergillus carbonarius ITEM 5010

Class: Carbohydrate biosynthesis. Proteins placed by automatic annotation (unreviewed entries).

Member: triose-phosphate isomerase (EC 5.3.1.1). Genes: ASPCADRAFT_398728 (A0A1R3RF48), ASPCADRAFT_203468 (A0A1R3RZ17)
  D-glyceraldehyde 3-phosphate = dihydroxyacetone phosphate [RHEA:18585]
Member: phosphoenolpyruvate carboxykinase (ATP) (EC 4.1.1.49). Genes: ASPCADRAFT_204744 (A0A1R3RX79)
  oxaloacetate + ATP = phosphoenolpyruvate + ADP + CO2 [RHEA:18617]
Member: pyruvate carboxylase (EC 6.4.1.1). Genes: ASPCADRAFT_205146 (A0A1R3RTT8)
  hydrogencarbonate + pyruvate + ATP = oxaloacetate + ADP + phosphate + H(+) [RHEA:20844]
